RNA degradation - Grimontia kaedaensis
KEGG pathway gkd03018
Organism: Grimontia kaedaensis (Prokaryotes > Bacteria > other Gammaproteobacteria > Grimontia)
Derived from the reference map by orthology, which does not show that the pathway is active here.
Class: Genetic Information Processing > Folding, sorting and degradation

Genes
  rppH (K6Q96_14155): RNA pyrophosphohydrolase [K08311; EC 3.6.1.-]
  rne (K6Q96_06250): ribonuclease E [K08300; EC 3.1.26.12]
  rhlB (K6Q96_00255): ATP-dependent RNA helicase RhlB [K03732; EC 5.6.2.7]
  eno (K6Q96_02550): phosphopyruvate hydratase [K01689; EC 4.2.1.11]
  pnp (K6Q96_13965): polyribonucleotide nucleotidyltransferase [K00962; EC 2.7.7.8]
  K6Q96_18115: DEAD/DEAH box helicase [K11927; EC 5.6.2.7]
  K6Q96_19485: DEAD/DEAH box helicase [K11927; EC 5.6.2.7]
  K6Q96_23920: DEAD/DEAH box helicase [K11927; EC 5.6.2.7]
  rnr (K6Q96_15465): ribonuclease R [K12573; EC 3.1.13.1]
  K6Q96_20905: DEAD/DEAH box helicase [K05592; EC 5.6.2.7]
  K6Q96_12395: RecQ family ATP-dependent DNA helicase [K03654; EC 5.6.2.4]
  recQ (K6Q96_16335): ATP-dependent DNA helicase RecQ [K03654; EC 5.6.2.4]
  rho (K6Q96_00265): transcription termination factor Rho [K03628]
  pfkA (K6Q96_00775): 6-phosphofructokinase [K00850; EC 2.7.1.11]
  dnaK (K6Q96_03055): molecular chaperone DnaK [K04043]
  groL (K6Q96_15670): chaperonin GroEL [K04077; EC 5.6.1.7]
  hfq (K6Q96_15510): RNA chaperone Hfq [K03666]
  ppk1 (K6Q96_03005): polyphosphate kinase 1 [K00937; EC 2.7.4.1]
  ppk2 (K6Q96_13640): polyphosphate kinase 2 [K22468; EC 2.7.4.34]
  pcnB (K6Q96_02155): polynucleotide adenylyltransferase PcnB [K00970; EC 2.7.7.19]
